# Phenazine biosynthesis - Streptomyces malaysiensis HNM0141
KEGG pathway ssoi00405
Organism: Streptomyces malaysiensis HNM0141 (Prokaryotes > Bacteria > Actinomycetota > Streptomyces)
Projected from a reference pathway through KEGG orthologs, so not all of it need apply to this organism.
Class: Metabolism > Biosynthesis of other secondary metabolites

Reactions
5-Methylphenazine-1-carboxylate => Pyocyanine. 5-Methylphenazine-1-carboxylate + NADH + Oxygen <=> Pyocyanine + NAD+ + CO2 + H2O (R11346, EC 1.14.13.218). Catalysed by 5-methylphenazine-1-carboxylate 1-monooxygenase: I1A49_04125.
Chorismate => Anthranilate. Chorismate + L-Glutamine <=> Anthranilate + Pyruvate + L-Glutamate (R00986, EC 4.1.3.27). Catalysed by anthranilate synthase component I: I1A49_12995.
Phenazine-1-carboxylate => 1-Hydroxyphenazine. Phenazine-1-carboxylate + NADH + Oxygen + H+ <=> 1-Hydroxyphenazine + NAD+ + CO2 + H2O (R11578, EC 1.14.13.218). Catalysed by 5-methylphenazine-1-carboxylate 1-monooxygenase: I1A49_04125.

Compounds on the reference map, across all species
Anthranilate; Chorismate; Pyocyanine; Octanoyl-CoA; Anthraniloyl-CoA; 2-Heptyl-3-hydroxy-quinolone; Phenazine-1,6-dicarboxylic acid; 2-Amino-2-deoxyisochorismate; (5S,6S)-6-Amino-5-hydroxycyclohexa-1,3-diene-1-carboxylate; (1R,6S)-6-Amino-5-oxocyclohex-2-ene-1-carboxylate; 2-Heptyl-4(1H)-quinolone; 5,10-Dihydrophenazine-1-carboxylate; 9-(Dimethylallyl)-5,10-dihydrophenazine-1-carboxylate; 5-Methylphenazine-1-carboxylate; (1R,6R)-1,4,5,5a,6,9-Hexahydrophenazine-1,6-dicarboxylate; (1R,10aS)-1,4,10,10a-Tetrahydrophenazine-1,6-dicarboxylate; (5aS)-5,5a-Dihydrophenazine-1,6-dicarboxylate; (1R,10aS)-1,4,10,10a-Tetrahydrophenazine-1-carboxylate; (10aS)-10,10a-Dihydrophenazine-1-carboxylate; (1R)-1,4,5,10-Tetrahydrophenazine-1-carboxylate; Phenazine-1-carboxylate; (2-Aminobenzoyl)acetyl-CoA; (2-Aminobenzoyl)acetate; (1R,5aS,6R)-4a-Hydroxy-1,4,4a,5,5a,6,9,10a-octahydrophenazine-1,6-dicarboxylate; 5,10-Dihydrophenazine-1,6-dicarboxylate; 5,10-Dihydrophenazine; Phenazine; 1-Hydroxyphenazine; S-Anthraniloyl-L-cysteinyl-protein; S-Octanoyl-L-cysteinyl-protein; 1-(2-Aminophenyl)decane-1,3-dione

Related pathways
Phenylalanine, tyrosine and tryptophan biosynthesis
